Pyruvate metabolism in Shewanella hanedai
Subsystem of Shewanella_hanedai_NWS_MAG_00004_testmultiplegenomes (TheMEMOLab/SalmonMicrobialGenomeAtlas_SMGA), a genome-scale metabolic model of Shewanella hanedai. It holds 17 reactions and 16 genes.

1. aldehyde dehydrogenase (aminoacetaldehyde, nad[c])
   Aminoacetaldehyde + H2O + NAD+ <-> Glycine + 2 H+ + NADH  (cytosol)
   Genes: Shewanella_hanedai_NWS_MAG_00004__testmultiplegenomes.RAST.CDS.1314

2. acetaldehyde dehydrogenase (acetylating), EC 1.2.1.10
   Acetaldehyde + CoA + NAD+ <-> Acetyl-CoA + H+ + NADH  (cytosol)
   Genes: Shewanella_hanedai_NWS_MAG_00004__testmultiplegenomes.RAST.CDS.2184

3. Acetyl-CoA:carbon-dioxide ligase (ADP-forming)
   Acetyl-CoA + Carboxybiotin-carboxyl-carrier protein -> Holocarboxylase (biotin covalent bound to Lys residue of apoC) + Malonyl-CoA  (cytosol)
   Genes: Shewanella_hanedai_NWS_MAG_00004__testmultiplegenomes.RAST.CDS.2617 and Shewanella_hanedai_NWS_MAG_00004__testmultiplegenomes.RAST.CDS.2617

4. phosphotransacetylase, EC 2.3.1.8
   Acetyl-CoA + phosphate <-> Acetyl phosphate + CoA  (cytosol)
   Genes: Shewanella_hanedai_NWS_MAG_00004__testmultiplegenomes.RAST.CDS.1618

5. acylphosphatase (2), EC 3.6.1.7
   Acetyl phosphate + H2O -> Acetate + H+ + phosphate  (cytosol)
   Genes: Shewanella_hanedai_NWS_MAG_00004__testmultiplegenomes.RAST.CDS.469

6. alcohol dehydrogenase (glycerol), EC 1.1.1.21, 1.1.1.72
   D-Glyceraldehyde + H+ + NADH <-> Glycerol + NAD+  (cytosol)
   Genes: Shewanella_hanedai_NWS_MAG_00004__testmultiplegenomes.RAST.CDS.2184

7. alcohol dehydrogenase Propanal
   H+ + NADH + Propanal <-> NAD+ + 1-Propanol  (cytosol)
   Genes: Shewanella_hanedai_NWS_MAG_00004__testmultiplegenomes.RAST.CDS.2184

8. D-Lactate Dehydrogenase, EC 1.1.1.28
   D-lactate + NAD+ <-> H+ + NADH + Pyruvate  (cytosol)
   Genes: Shewanella_hanedai_NWS_MAG_00004__testmultiplegenomes.RAST.CDS.2052

9. 2-aceto-2-hydroxybutanoate synthase, EC 2.2.1.6
   2-Oxobutanoate + H+ + Pyruvate -> (S)-2-Aceto-2-hydroxybutanoate + CO2  (cytosol)
   Genes: Shewanella_hanedai_NWS_MAG_00004__testmultiplegenomes.RAST.CDS.2581 or Shewanella_hanedai_NWS_MAG_00004__testmultiplegenomes.RAST.CDS.2582

10. pyruvate dehydrogenase, EC 1.2.1, 1.2.1.51, 1.2.4.1
   CoA + NAD+ + Pyruvate -> Acetyl-CoA + CO2 + NADH  (cytosol)
   Genes: Shewanella_hanedai_NWS_MAG_00004__testmultiplegenomes.RAST.CDS.2147 or Shewanella_hanedai_NWS_MAG_00004__testmultiplegenomes.RAST.CDS.2145 or Shewanella_hanedai_NWS_MAG_00004__testmultiplegenomes.RAST.CDS.2147 or Shewanella_hanedai_NWS_MAG_00004__testmultiplegenomes.RAST.CDS.2146

11. D-lactate dehydrogenase
   D-lactate + Ubiquinone-8 -> Pyruvate + Ubiquinol-8  (cytosol)
   Genes: Shewanella_hanedai_NWS_MAG_00004__testmultiplegenomes.RAST.CDS.2052

12. L-Lactate dehydrogenase, irreversible
   2 Ferricytochrome c + L-lactate -> 2 Ferrocytochrome C + 2 H+ + Pyruvate  (cytosol)
   Genes: Shewanella_hanedai_NWS_MAG_00004__testmultiplegenomes.RAST.CDS.2401

13. L-Lactate dehydrogenase (ubiquinone), EC 1.1.2.3
   L-lactate + Ubiquinone-8 -> Pyruvate + Ubiquinol-8  (cytosol)
   Genes: Shewanella_hanedai_NWS_MAG_00004__testmultiplegenomes.RAST.CDS.2401

14. L-Lactate dehydrogenase (menaquinone), EC 1.1.2.3
   L-lactate + Menaquinone 8 -> Menaquinol 8 + Pyruvate  (cytosol)
   Genes: Shewanella_hanedai_NWS_MAG_00004__testmultiplegenomes.RAST.CDS.2401

15. Malic Enzyme (NADP), EC 1.1.1.40
   L-malate + NADP+ -> CO2 + NADPH + Pyruvate  (cytosol)
   Genes: Shewanella_hanedai_NWS_MAG_00004__testmultiplegenomes.RAST.CDS.138

16. phosphoenolpyruvate carboxylase, reversible
   H+ + Oxaloacetate + phosphate <-> CO2 + H2O + Phosphoenolpyruvate  (cytosol)
   Genes: Shewanella_hanedai_NWS_MAG_00004__testmultiplegenomes.RAST.CDS.1405

17. Dihydroxyacetone phosphotransferase, EC 2.7.1.121
   glycerone + Phosphoenolpyruvate -> Dihydroxyacetone phosphate + Pyruvate  (cytosol)
   Genes: Shewanella_hanedai_NWS_MAG_00004__testmultiplegenomes.RAST.CDS.636 or Shewanella_hanedai_NWS_MAG_00004__testmultiplegenomes.RAST.CDS.770

Genes: Shewanella_hanedai_NWS_MAG_00004__testmultiplegenomes.RAST.CDS.1314, Shewanella_hanedai_NWS_MAG_00004__testmultiplegenomes.RAST.CDS.2184, Shewanella_hanedai_NWS_MAG_00004__testmultiplegenomes.RAST.CDS.2617, Shewanella_hanedai_NWS_MAG_00004__testmultiplegenomes.RAST.CDS.2581, Shewanella_hanedai_NWS_MAG_00004__testmultiplegenomes.RAST.CDS.2582, Shewanella_hanedai_NWS_MAG_00004__testmultiplegenomes.RAST.CDS.469, Shewanella_hanedai_NWS_MAG_00004__testmultiplegenomes.RAST.CDS.636, Shewanella_hanedai_NWS_MAG_00004__testmultiplegenomes.RAST.CDS.770, Shewanella_hanedai_NWS_MAG_00004__testmultiplegenomes.RAST.CDS.2052, Shewanella_hanedai_NWS_MAG_00004__testmultiplegenomes.RAST.CDS.2401, Shewanella_hanedai_NWS_MAG_00004__testmultiplegenomes.RAST.CDS.138, Shewanella_hanedai_NWS_MAG_00004__testmultiplegenomes.RAST.CDS.2147, Shewanella_hanedai_NWS_MAG_00004__testmultiplegenomes.RAST.CDS.2145, Shewanella_hanedai_NWS_MAG_00004__testmultiplegenomes.RAST.CDS.2146, Shewanella_hanedai_NWS_MAG_00004__testmultiplegenomes.RAST.CDS.1405, Shewanella_hanedai_NWS_MAG_00004__testmultiplegenomes.RAST.CDS.1618